Path2Models BMID000000141559: Valine, leucine and isoleucine degradation
Organism: Aerococcus urinae (strain ACS-120-V-Col10a)
22 reactions and 18 genes.
The model assigns no subsystems; reactions are grouped by the KEGG pathway of their KEGG reaction, so a group may be only a fragment of its pathway. Arrows are two-way because the pipeline did not curate directions.

1. R07599 (MNXR60443_i), EC 1.2.4.4
   2 H(+) + 3-methyl-2-oxobutanoate + Thiamine diphosphate <-> CO(2) + 2-Methyl-1-hydroxypropyl-TPP  (intracellular)
   Genes: HMPREF9243_2050 or HMPREF9243_2051
   KEGG R07599

2. R07600 (MNXR60444_i), EC 1.2.4.4
   H(+) + [Dihydrolipoyllysine-residue (2-methylpropanoyl)transferase] S-(2-methylpropanoyl)dihydrolipoyllysine + Thiamine diphosphate <-> 2-Methyl-1-hydroxypropyl-TPP + Enzyme N6-(lipoyl)lysine  (intracellular)
   Genes: HMPREF9243_2050 or HMPREF9243_2051
   KEGG R07600

3. enzyme N6-(dihydrolipoyl)lysine:NAD+ oxidoreductase (MNXR60456_i), EC 1.8.1.4
   H(+) + NADH(2-) + Enzyme N6-(lipoyl)lysine <-> dihydrolipoylprotein + NAD(+)  (intracellular)
   Genes: HMPREF9243_1528 or HMPREF9243_1600 or HMPREF9243_2050 or HMPREF9243_2051 or HMPREF9243_2052 or HMPREF9243_1525 or HMPREF9243_1526 or HMPREF9243_1527 or HMPREF9243_1601 or HMPREF9243_1602 or HMPREF9243_1603
   KEGG R07618

4. (S)-2-methylbutanoyl-CoA:enzyme N6-(dihydrolipoyl)lysine S-(2-methylbutanoyl)transferase (MNXR59455_i), EC 2.3.1.168
   dihydrolipoylprotein + 2-methylbutanoyl-CoA <-> CoA + [Dihydrolipoyllysine-residue (2-methylpropanoyl)transferase] S-(2-methylbutanoyl)dihydrolipoyllysine  (intracellular)
   Genes: HMPREF9243_2052 or HMPREF9243_1528 or HMPREF9243_1600 or HMPREF9243_2050 or HMPREF9243_2051
   KEGG R03174

5. R07604 (MNXR60448_i), EC 1.2.4.4
   H(+) + [Dihydrolipoyllysine-residue (2-methylpropanoyl)transferase] S-(2-methylbutanoyl)dihydrolipoyllysine + Thiamine diphosphate <-> 2-Methyl-1-hydroxybutyl-TPP + Enzyme N6-(lipoyl)lysine  (intracellular)
   Genes: HMPREF9243_2050 or HMPREF9243_2051 or HMPREF9243_1528 or HMPREF9243_1600 or HMPREF9243_2052
   KEGG R07604

6. R07603 (MNXR60447_i), EC 1.2.4.4
   2 H(+) + (S)-3-methyl-2-oxovalerate + Thiamine diphosphate <-> CO(2) + 2-Methyl-1-hydroxybutyl-TPP  (intracellular)
   Genes: HMPREF9243_2050 or HMPREF9243_2051 or HMPREF9243_1528 or HMPREF9243_1600 or HMPREF9243_2052
   KEGG R07603

7. R07601 (MNXR60445_i), EC 1.2.4.4
   2 H(+) + 4-methyl-2-oxopentanoate + Thiamine diphosphate <-> CO(2) + 3-Methyl-1-hydroxybutyl-TPP  (intracellular)
   Genes: HMPREF9243_2050 or HMPREF9243_2051
   KEGG R07601

8. R07602 (MNXR60446_i), EC 1.2.4.4
   H(+) + [Dihydrolipoyllysine-residue (2-methylpropanoyl)transferase] S-(3-methylbutanoyl)dihydrolipoyllysine + Thiamine diphosphate <-> 3-Methyl-1-hydroxybutyl-TPP + Enzyme N6-(lipoyl)lysine  (intracellular)
   Genes: HMPREF9243_2050 or HMPREF9243_2051
   KEGG R07602

9. 2-methylpropanoyl-CoA:enzyme N6-(dihydrolipoyl)lysine S-(2-methylpropanoyl)transferase (MNXR15106_i), EC 2.3.1.168
   dihydrolipoylprotein + isobutyryl-CoA <-> CoA + [Dihydrolipoyllysine-residue (2-methylpropanoyl)transferase] S-(2-methylpropanoyl)dihydrolipoyllysine  (intracellular)
   Genes: HMPREF9243_2052
   KEGG R02662

10. 3-methylbutanoyl-CoA:enzyme N6-(dihydrolipoyl)lysine S-(3-methylbutanoyl)transferase (MNXR15557_i), EC 2.3.1.168
   dihydrolipoylprotein + isovaleryl-CoA <-> CoA + [Dihydrolipoyllysine-residue (2-methylpropanoyl)transferase] S-(3-methylbutanoyl)dihydrolipoyllysine  (intracellular)
   Genes: HMPREF9243_2052
   KEGG R04097

11. (S)-Methylmalonate semialdehyde:NAD+ oxidoreductase (MNXR15472_i), EC 1.2.1.3
   H2O + NAD(+) + (S)-methylmalonate semialdehyde <-> 2 H(+) + NADH(2-) + methylmalonate(2-)  (intracellular)
   Genes: HMPREF9243_1816
   KEGG R03869

12. 3-Hydroxy-2-methylpropanoate:NAD+ oxidoreductase (MNXR2960_i), EC 1.1.1.31, 1.1.1.35
   3-hydroxy-2-isobutyrate + NAD(+) <-> H(+) + NADH(2-) + (S)-methylmalonate semialdehyde  (intracellular)
   Genes: HMPREF9243_0924 or MetaCyc_GI3R_918_MONOMER
   KEGG R05066

13. L-3-amino-isobutanoate:2-oxoglutarate aminotransferase (MNXR30457_i), EC 2.6.1.22
   2-oxoglutarate + (S)-3-aminoisobutyric acid zwitterion <-> L-glutamate + (S)-methylmalonate semialdehyde  (intracellular)
   KEGG R04188

14. L-Valine:2-oxoglutarate aminotransferase (MNXR32586_i), EC 2.6.1.42, 2.6.1.6
   3-methyl-2-oxobutanoate + L-glutamate <-> L-valine zwitterion + 2-oxoglutarate  (intracellular)
   Genes: HMPREF9243_0096 or MetaCyc_GI3R_94_MONOMER
   KEGG R01214

15. L-Isoleucine:2-oxoglutarate aminotransferase (MNXR31743_i), EC 2.6.1.42, 2.6.1.67
   2-oxoglutarate + L-isoleucine zwitterion <-> (S)-3-methyl-2-oxovalerate + L-glutamate  (intracellular)
   Genes: HMPREF9243_0096 or MetaCyc_GI3R_94_MONOMER
   KEGG R02199

16. L-Isoleucine:oxygen oxidoreductase (deaminating) (MNXR5949_i), EC 1.4.3.2
   H2O + L-isoleucine zwitterion + dioxygen <-> NH4(+) + hydrogen peroxide + (S)-3-methyl-2-oxovalerate  (intracellular)
   Genes: HMPREF9243_0096
   KEGG R02197

17. L-leucine:NAD+ oxidoreductase (deaminating) (MNXR5732_i), EC 1.4.1.9
   H(+) + NADH(2-) + NH4(+) + 4-methyl-2-oxopentanoate <-> L-leucine zwitterion + H2O + NAD(+)  (intracellular)
   Genes: HMPREF9243_0096
   KEGG R01088

18. L-Leucine:2-oxoglutarate aminotransferase (MNXR31792_i), EC 2.6.1.42, 2.6.1.6, 2.6.1.67
   4-methyl-2-oxopentanoate + L-glutamate <-> L-leucine zwitterion + 2-oxoglutarate  (intracellular)
   Genes: HMPREF9243_0096 or MetaCyc_GI3R_94_MONOMER
   KEGG R01090

19. L-Valine:NAD+ oxidoreductase(deaminating) (MNXR14818_i), EC 1.4.1.23, 1.4.1.9
   H(+) + NADH(2-) + NH4(+) + 3-methyl-2-oxobutanoate <-> L-valine zwitterion + H2O + NAD(+)  (intracellular)
   Genes: HMPREF9243_0096
   KEGG R01434

20. Acetyl-CoA:acetyl-CoA C-acetyltransferase (MNXR341_i), EC 2.3.1.16, 2.3.1.9
   CoA + acetoacetyl-CoA(4-) <-> 2 acetyl-CoA(4-)  (intracellular)
   Genes: HMPREF9243_1160
   KEGG R00238

21. acetyl-CoA:acetoacetyl-CoA C-acetyltransferase (thioester-hydrolysing, carboxymethyl-forming) (MNXR2982_i), EC 2.3.3.10, 4.1.3.5
   H(+) + CoA + (3S)-3-hydroxy-3-methylglutaryl-CoA(5-) <-> acetoacetyl-CoA(4-) + H2O + acetyl-CoA(4-)  (intracellular)
   Genes: HMPREF9243_1618
   KEGG R01978

22. (S)-3-hydroxy-3-methylglutaryl-CoA acetoacetate-lyase (acetyl-CoA-forming) (MNXR2984_i), EC 4.1.3.4
   acetoacetate + acetyl-CoA(4-) <-> (3S)-3-hydroxy-3-methylglutaryl-CoA(5-)  (intracellular)
   KEGG R01360

Genes: HMPREF9243_1528, HMPREF9243_1600, HMPREF9243_2050, HMPREF9243_2051, HMPREF9243_2052, HMPREF9243_1525, HMPREF9243_1526, HMPREF9243_1527, HMPREF9243_1601, HMPREF9243_1602, HMPREF9243_1603, HMPREF9243_1160, HMPREF9243_1618, HMPREF9243_0096, MetaCyc_GI3R_94_MONOMER, HMPREF9243_1816, HMPREF9243_0924, MetaCyc_GI3R_918_MONOMER